Oxidative phosphorylation in Marinobacter vulgaris

Class: Energy metabolism. Proteins placed by automatic annotation (unreviewed entries).

Member: cytochrome-c oxidase (EC 7.1.1.9). Genes: ccoN (DIT71_10115, A0A2V3ZJB1), ctaD (DIT71_05360, A0A2V3ZNS5)
  4 Fe(II)-[cytochrome c] + O2 + 8 H(+)(in) = 4 Fe(III)-[cytochrome c] + 2 H2O + 4 H(+)(out) [RHEA:11436]
Other members. Genes: ccoP (DIT71_10130, A0A2V3ZKE5)
